# Ribosome biogenesis in eukaryotes - Mycobacterium lentiflavum
KEGG pathway mlw03008
Organism: Mycobacterium lentiflavum (Prokaryotes > Bacteria > Actinomycetota > Mycobacterium)
Projected from a reference pathway through KEGG orthologs, so not all of it need apply to this organism.
Class: Genetic Information Processing > Translation

## Genes
  rnc (MJO58_08850): ribonuclease III [K03685; EC 3.1.26.3]
  orn (MJO58_19320): oligoribonuclease [K13288; EC 3.1.-.-]
